Aspergillus_sclerotiicarbonarius_cbs_121057_gca_003184635.Aspscle1-O--99.81223132091849 (zoey-rw/soil_microbe_GEMs): Nitrogen metabolism
Organism: Aspergillus sclerotiicarbonarius CBS 121057
6 reactions and 4 genes.
The model file names no subsystems; reactions are grouped by the subsystem or pathway that their identifiers have in BiGG, VMH, KEGG or MetaCyc, so a group may be only a fragment of its pathway.

- H+ + NADH(2-) + nitrate → H2O + NAD(1-) + nitrite in the cytosol. nitrite:NAD+ oxidoreductase; NADH:nitrate oxidoreductase (1.7.1.2|1.7.1.3) (EC 1.7.1.1), encoded by PYI06923.
- 3 NADPH(4-) + nitrite + 5 H+ → 2 H2O + 3 NADP(3-) + ammonium in the cytosol. ammonia:NADP+ oxidoreductase (1.7.1.4), encoded by PYI06922.
- 3 NADH(2-) + nitrite + 5 H+ → 2 H2O + 3 NAD(1-) + ammonium in the cytosol. ammonia:NAD+ oxidoreductase (1.7.1.4|1.7.1.15), encoded by PYI06922.
- CO2 + H2O ⇌ H+ + hydrogencarbonate in the cytosol. carbonate hydro-lyase (carbon-dioxide-forming) (4.2.1.1), encoded by PYI08065 or PYI02671.
- CO2 + H2O ⇌ H+ + hydrogencarbonate in the mitochondrion. carbonate hydro-lyase (carbon-dioxide-forming) (4.2.1.1), encoded by PYI08065 or PYI02671.
- CO2 + H2O ⇌ H+ + hydrogencarbonate in the nucleus. carbonate hydro-lyase (carbon-dioxide-forming) (4.2.1.1), encoded by PYI08065 or PYI02671.